Gluconeogenesis in Coffea arabica

Class: Carbohydrate biosynthesis. Proteins placed by automatic annotation (unreviewed entries).

Member: phosphoenolpyruvate carboxykinase (ATP) (EC 4.1.1.49). Genes: LOC113698953 (A0A6P6T8Q4), LOC113701972 (A0A6P6TJK4), LOC113712864 (A0A6P6URF9), LOC113714675 (A0A6P6UVS2)
  oxaloacetate + ATP = phosphoenolpyruvate + ADP + CO2 [RHEA:18617]
